AGORA2 Streptococcus oralis subsp tigurinus 1366: Vitamin B6 metabolism
Organism: Streptococcus oralis subsp tigurinus 1366
3 reactions and 4 genes.

reaction | equation | compartment | EC | gene rule | PMID
4-Hydroxy-L-threonine synthase | H2O + O-Phospho-4-hydroxy-L-threonine => 4-Hydroxy-L-threonine + phosphate | cytosol | 4.2.3.1 | H353_RS19000 | -
Erythrose 4-phosphate dehydrogenase | D-Erythrose 4-phosphate + H2O + NAD+ <=> 4-Phospho-D-erythronate + 2 H+ + NADH | cytosol | 1.2.1.72 | H353_RS18850 | -
Pyridoxine biosynthesis glutamine amidotransferase | Glyceraldehyde 3-phosphate + L-glutamine + D-ribulose 5-phosphate(2-) => L-glutamate + 3 H2O + H+ + phosphate + Pyridoxal 5-phosphate | cytosol | 2.4.2.- | H353_RS14825 or H353_RS14820 | -